cnih2
Organism: Danio rerio
Protein name: Protein cornichon homolog 2

Receptors in cell-cell communication lists:
gria1a: listed by ConnectomeDB2025; inferred from the human pair; PMID 23522044